A KEGG organism pathway
Organism: Rickettsia rickettsii Iowa (Prokaryotes > Bacteria > Alphaproteobacteria > Rickettsia)
Projected from a reference pathway through KEGG orthologs, so not all of it need apply to this organism.

[Reaction sequence 1 (genes listed for only part of it)]
(1) Tetrahydrofolate <=> 5,10-Methylenetetrahydrofolate. 5,10-Methylenetetrahydrofolate + Glycine + H2O <=> Tetrahydrofolate + L-Serine (R00945, EC 2.1.2.1). Catalysed by glycine hydroxymethyltransferase: RrIowa_1353.
(2) 5,10-Methylenetetrahydrofolate <=> 5,10-Methenyltetrahydrofolate. 5,10-Methylenetetrahydrofolate + NADP+ <=> 5,10-Methenyltetrahydrofolate + NADPH (R01220, EC 1.5.1.5). Catalysed by methylenetetrahydrofolate dehydrogenase (NADP+) / methenyltetrahydrofolate cyclohydrolase: RrIowa_0761.
(3) 5,10-Methenyltetrahydrofolate <=> 10-Formyltetrahydrofolate. 5,10-Methenyltetrahydrofolate + H2O <=> 10-Formyltetrahydrofolate + H+ (R01655, EC 3.5.4.9). Catalysed by methylenetetrahydrofolate dehydrogenase (NADP+) / methenyltetrahydrofolate cyclohydrolase: RrIowa_0761.
(4) 10-Formyltetrahydrofolate <=> Tetrahydrofolate. Reaction R00943. No gene is listed for this step.

[Further reactions]
Dihydrofolate <=> Tetrahydrofolate. Tetrahydrofolate + NAD+ <=> Dihydrofolate + NADH + H+ (R00936, EC 1.5.1.3). Catalysed by dihydrofolate reductase: RrIowa_0047.
Dihydrofolate <=> Tetrahydrofolate. Tetrahydrofolate + NADP+ <=> Dihydrofolate + NADPH + H+ (R00939, EC 1.5.1.3). Catalysed by dihydrofolate reductase: RrIowa_0047.
5,10-Methylenetetrahydrofolate <=> Tetrahydrofolate. 5,10-Methylenetetrahydrofolate + dUMP + NADPH + H+ <=> Tetrahydrofolate + dTMP + NADP+ (R06613, EC 2.1.1.148). Catalysed by thymidylate synthase (FAD): thyX (RrIowa_0486).
Folinic acid => 5,10-Methenyltetrahydrofolate. ATP + Folinic acid + H+ <=> ADP + Orthophosphate + 5,10-Methenyltetrahydrofolate (R02301, EC 6.3.3.2). Catalysed by 5-formyltetrahydrofolate cyclo-ligase: RrIowa_0910.
10-Formyltetrahydrofolate => Tetrahydrofolate. L-Methionyl-tRNA + 10-Formyltetrahydrofolate <=> Tetrahydrofolate + N-Formylmethionyl-tRNA (R03940, EC 2.1.2.9). Catalysed by methionyl-tRNA formyltransferase: RrIowa_0337.
Folate => Tetrahydrofolate. Tetrahydrofolate + 2 NAD+ <=> Folate + 2 NADH + 2 H+ (R00937, EC 1.5.1.3). Catalysed by dihydrofolate reductase: RrIowa_0047.
Folate => Tetrahydrofolate. Tetrahydrofolate + 2 NADP+ <=> Folate + 2 NADPH + 2 H+ (R00940, EC 1.5.1.3). Catalysed by dihydrofolate reductase: RrIowa_0047.
Folate <=> Dihydrofolate. Dihydrofolate + NAD+ <=> Folate + NADH + H+ (R02235, EC 1.5.1.3). Catalysed by dihydrofolate reductase: RrIowa_0047.
Folate <=> Dihydrofolate. Dihydrofolate + NADP+ <=> Folate + NADPH + H+ (R02236, EC 1.5.1.3). Catalysed by dihydrofolate reductase: RrIowa_0047.

This pathway is One carbon pool by folate - Rickettsia rickettsii Iowa.
KEGG pathway rrj00670
Class: Metabolism > Metabolism of cofactors and vitamins
